FMN biosynthesis in Profundibacter amoris

Class: Cofactor biosynthesis. Proteins placed by automatic annotation (unreviewed entries).

Sub-pathway: FMN from riboflavin (ATP route)
Step 1 of 1: riboflavin kinase (EC 2.7.1.26); FAD synthase (EC 2.7.7.2). Genes: BAR1_13220 (A0A347UIX1)
  riboflavin + ATP = FMN + ADP + H(+) [RHEA:14357]
  FMN + ATP + H(+) = FAD + diphosphate [RHEA:17237]
